Organism: Strigomonas culicis. Proteins placed by automatic annotation (unreviewed entries).

Member: 2-methoxy-6-polyprenyl-1,4-benzoquinol methylase (EC 2.1.1.201). Genes: STCU_07886 (S9TX66), STCU_05805 (S9U1T5), STCU_06898 (S9VDB9), STCU_04468 (S9VWP4)
  a 2-methoxy-6-(all-trans-polyprenyl)benzene-1,4-diol + S-adenosyl-L-methionine = a 5-methoxy-2-methyl-3-(all-trans-polyprenyl)benzene-1,4-diol + S-adenosyl-L-homocysteine + H(+) [RHEA:28286]
Member: 3-demethylubiquinol 3-O-methyltransferase (EC 2.1.1.64); polyprenyldihydroxybenzoate methyltransferase (EC 2.1.1.114). Genes: STCU_06573 (S9VR77)
  a 3-demethylubiquinol + S-adenosyl-L-methionine = a ubiquinol + S-adenosyl-L-homocysteine + H(+) [RHEA:44380]
  a 3-demethylubiquinone + S-adenosyl-L-methionine = a ubiquinone + S-adenosyl-L-homocysteine [RHEA:81215]
  a 3,4-dihydroxy-5-(all-trans-polyprenyl)benzoate + S-adenosyl-L-methionine = a 4-hydroxy-3-methoxy-5-(all-trans-polyprenyl)benzoate + S-adenosyl-L-homocysteine + H(+) [RHEA:44452]
Member: 4-hydroxybenzoate polyprenyltransferase (EC 2.5.1.39). Genes: STCU_07755 (S9U326), STCU_06049 (S9VIC1)
  an all-trans-polyprenyl diphosphate + 4-hydroxybenzoate = a 4-hydroxy-3-(all-trans-polyprenyl)benzoate + diphosphate [RHEA:44504]
Member: 4-hydroxy-3-methoxy-5-polyprenylbenzoate decarboxylase (EC 4.1.1.130). Genes: STCU_01880 (S9W3G0)
  a 4-hydroxy-3-methoxy-5-(all-trans-polyprenyl)benzoate + H(+) = a 2-methoxy-6-(all-trans-polyprenyl)phenol + CO2 [RHEA:81179]
Other members. Genes: STCU_02133 (S9UXR4), STCU_02076 (S9WCC5)

Pathway: ubiquinone biosynthesis (cofactor biosynthesis) in Strigomonas culicis.
